Pentose phosphate pathway in Brevibacterium aurantiacum

Class: Carbohydrate degradation. Proteins placed by automatic annotation (unreviewed entries).

Sub-pathway: D-glyceraldehyde 3-phosphate and beta-D-fructose 6-phosphate from D-ribose 5-phosphate and D-xylulose 5-phosphate (non-oxidative stage)
Step 2 of 3: transaldolase (EC 2.2.1.2). Genes: tal (BAUR9175_00053, A0A1D7W469), tal (FO013_06470, A0A556CK79)
  D-sedoheptulose 7-phosphate + D-glyceraldehyde 3-phosphate = D-erythrose 4-phosphate + beta-D-fructose 6-phosphate [RHEA:17053]

Sub-pathway: D-ribulose 5-phosphate from D-glucose 6-phosphate (oxidative stage)
Step 3 of 3: phosphogluconate dehydrogenase (NADP(+)-dependent, decarboxylating) (EC 1.1.1.44). Genes: BAUR9175_01519 (A0A2A3Z892), gndA (FO013_15655, A0A556CA22)
  6-phospho-D-gluconate + NADP(+) = D-ribulose 5-phosphate + CO2 + NADPH [RHEA:10116]
